Cell division > DNA replication > initiation > MCM8-9 auxiliary complex
Spirodela polyrhiza, MapMan bin assignment (MapMan store resource 545)

Identifier: 13.1.2.2
Parent bin: Cell division > DNA replication > initiation
Child terms with annotated genes: Cell division > DNA replication > initiation > MCM8-9 auxiliary complex > component MCM8 (1); Cell division > DNA replication > initiation > MCM8-9 auxiliary complex > component MCM9 (1)

Cell division > DNA replication > initiation > MCM8-9 auxiliary complex > component MCM8 (1):
- spipo6g0067200

Cell division > DNA replication > initiation > MCM8-9 auxiliary complex > component MCM9 (1):
spipo20g0022500
